Organism: Eucalyptus grandis
Source: MapMan bin assignment (PLAZA 5.0)

4-hydroxybenzoate (2):
LOC104424278 LOC104437368

Solanesyl diphosphate synthase activities (3):
Eucgr.L03208 LOC104444866 LOC104450052

Ubiquinone (5):
- Eucgr.G01369
- LOC104418678 (2-methoxy-6-polyprenyl-1,4-benzoquinol methylase, mitochondrial)
- LOC104440595 (ubiquinone biosynthesis O-methyltransferase, mitochondrial)
- LOC104453150 (4-hydroxybenzoate polyprenyltransferase, mitochondrial)
- LOC104456051 (ubiquinone biosynthesis monooxygenase COQ6, mitochondrial)

Plastoquinone (3):
Eucgr.A01911, LOC104427271, LOC104446383

Accessory protein activities (3):
LOC104434238, LOC104433371, LOC104436398

MapMan bin: Coenzyme metabolism > prenylquinone biosynthesis
Identifier: 7.8
Parent bin: Coenzyme metabolism
Child terms with annotated genes: Coenzyme metabolism > prenylquinone biosynthesis > 4-hydroxybenzoate biosynthesis (2); Coenzyme metabolism > prenylquinone biosynthesis > solanesyl diphosphate synthase activities (3); Coenzyme metabolism > prenylquinone biosynthesis > ubiquinone biosynthesis (5); Coenzyme metabolism > prenylquinone biosynthesis > plastoquinone biosynthesis (3); Coenzyme metabolism > prenylquinone biosynthesis > accessory protein activities (3)
